Organism: Choanephora cucurbitarum. Proteins placed by automatic annotation (unreviewed entries).

Sub-pathway: 4-aminobenzoate from chorismate
Step 1 of 2: aminodeoxychorismate synthase (EC 2.6.1.85). Genes: pab (A0J61_10872, A0A1C7MXC7)
  chorismate + L-glutamine = 4-amino-4-deoxychorismate + L-glutamate [RHEA:11672]

Sub-pathway: 7,8-dihydrofolate from 2-amino-4-hydroxy-6-hydroxymethyl-7,8-dihydropteridine diphosphate and 4-aminobenzoate
Step 1 of 2: dihydropteroate synthase (EC 2.5.1.15); 2-amino-4-hydroxy-6-hydroxymethyldihydropteridine diphosphokinase (EC 2.7.6.3); dihydroneopterin aldolase (EC 4.1.2.25). Genes: fol1 (A0J61_04837, A0A1C7NDH0)
  (7,8-dihydropterin-6-yl)methyl diphosphate + 4-aminobenzoate = 7,8-dihydropteroate + diphosphate [RHEA:19949]
  6-hydroxymethyl-7,8-dihydropterin + ATP = (7,8-dihydropterin-6-yl)methyl diphosphate + AMP + H(+) [RHEA:11412]
  7,8-dihydroneopterin = 6-hydroxymethyl-7,8-dihydropterin + glycolaldehyde [RHEA:10540]

Not placed at a step:
Other members. Genes: DYR_1 (A0J61_08736, A0A1C7N241), DYR_0 (A0J61_03750, A0A1C7NGR4)

Pathway: tetrahydrofolate biosynthesis (cofactor biosynthesis) in Choanephora cucurbitarum.
